Organism: Lactuca sativa
Source: MapMan bin assignment (PLAZA 5.0)

Genes assigned to this bin (1):
- Lsat_1_v5_gn_5_37760

MapMan bin: RNA processing > RNA modification > pseudouridylation > tRNA pseudouridine synthase (TruD)
Identifier: 16.5.3.3
Parent bin: RNA processing > RNA modification > pseudouridylation
